MapMan bin: Carbohydrate metabolism > sucrose metabolism > degradation > invertase activities > alkaline sucrose-specific invertase (CIN)
Species: Secale cereale
Database: MapMan bin assignment (PLAZA 5.0)
Identifier: 3.1.4.1.3
Parent bin: Carbohydrate metabolism > sucrose metabolism > degradation > invertase activities

Genes assigned to this bin (13):
- GWHGASIY030769
- GWHGASIY038914
- GWHGASIY014937
- GWHGASIY008926
- GWHGASIY008819
- GWHGASIY031906
- GWHGASIY008805
- GWHGASIY023494
- GWHGASIY008869
- GWHGASIY008767
- GWHGASIY018769
- GWHGASIY008802
- GWHGASIY018770
